L-histidine biosynthesis in Thermotalea metallivorans

Class: Amino-acid biosynthesis. Proteins placed by automatic annotation (unreviewed entries).

Sub-pathway: L-histidine from 5-phospho-alpha-D-ribose 1-diphosphate
Step 1 of 9: ATP phosphoribosyltransferase (EC 2.4.2.17). Genes: hisG (AN619_07430, A0A140L9I8)
  1-(5-phospho-beta-D-ribosyl)-ATP + diphosphate = 5-phospho-alpha-D-ribose 1-diphosphate + ATP [RHEA:18473]
Step 3 of 9: phosphoribosyl-AMP cyclohydrolase (EC 3.5.4.19); phosphoribosyl-ATP diphosphatase (EC 3.6.1.31). Genes: hisI (AN619_07350, A0A140L9I0)
  1-(5-phospho-beta-D-ribosyl)-5'-AMP + H2O = 1-(5-phospho-beta-D-ribosyl)-5-[(5-phospho-beta-D-ribosylamino)methylideneamino]imidazole-4-carboxamide [RHEA:20049]
  1-(5-phospho-beta-D-ribosyl)-ATP + H2O = 1-(5-phospho-beta-D-ribosyl)-5'-AMP + diphosphate + H(+) [RHEA:22828]
Step 5 of 9: imidazole glycerol-phosphate synthase (EC 4.3.2.10). Genes: hisF (AN619_07360, A0A140L9I1)
  5-[(5-phospho-1-deoxy-D-ribulos-1-ylimino)methylamino]-1-(5-phospho-beta-D-ribosyl)imidazole-4-carboxamide + L-glutamine = D-erythro-1-(imidazol-4-yl)glycerol 3-phosphate + 5-amino-1-(5-phospho-beta-D-ribosyl)imidazole-4-carboxamide + L-glutamate + H(+) [RHEA:24793]
Step 5 of 9: imidazole glycerol-phosphate synthase (EC 4.3.2.10); glutaminase (EC 3.5.1.2). Genes: hisH1 (AN619_07390, A0A140L9I4)
  5-[(5-phospho-1-deoxy-D-ribulos-1-ylimino)methylamino]-1-(5-phospho-beta-D-ribosyl)imidazole-4-carboxamide + L-glutamine = D-erythro-1-(imidazol-4-yl)glycerol 3-phosphate + 5-amino-1-(5-phospho-beta-D-ribosyl)imidazole-4-carboxamide + L-glutamate + H(+) [RHEA:24793]
  L-glutamine + H2O = L-glutamate + NH4(+) [RHEA:15889]
Step 6 of 9: imidazoleglycerol-phosphate dehydratase (EC 4.2.1.19). Genes: hisB (AN619_07400, A0A140L9I5)
  D-erythro-1-(imidazol-4-yl)glycerol 3-phosphate = 3-(imidazol-4-yl)-2-oxopropyl phosphate + H2O [RHEA:11040]
Step 7 of 9: histidinol-phosphate transaminase (EC 2.6.1.9). Genes: hisC2_2 (AN619_21660, A0A140L2Q0), hisC2_1 (AN619_07410, A0A140L9I6)
  L-histidinol phosphate + 2-oxoglutarate = 3-(imidazol-4-yl)-2-oxopropyl phosphate + L-glutamate [RHEA:23744]
Step 8 of 9: histidinol-phosphatase (EC 3.1.3.15). Genes: hisK (AN619_19570, A0A140L362)
  L-histidinol phosphate + H2O = L-histidinol + phosphate [RHEA:14465]
Step 9 of 9: histidinol dehydrogenase (EC 1.1.1.23). Genes: hisD (AN619_07420, A0A140L9I7)
  L-histidinol + 2 NAD(+) + H2O = L-histidine + 2 NADH + 3 H(+) [RHEA:20641]

Not placed at a step:
Other members. Genes: hisZ (AN619_07440, A0A140L9I9)
